BnaAnng28960D targets
Brassica napus, PlantRegMap

Method: promoter motif matches that lie in conserved elements or pass the FunTFBS conservation filter

Targets with a functional binding site (FunTFBS) (836):
BnaCnng55240D, BnaA06g31340D, BnaA03g37650D, BnaA08g11860D, BnaC03g21860D, BnaA04g26710D, BnaA03g55480D, BnaAnng04840D, BnaA07g16560D, BnaA03g28950D, BnaA10g24930D, BnaC08g10700D, BnaC03g01630D, BnaA07g10550D, BnaA03g31700D, BnaCnng39920D, BnaC07g45620D, BnaC03g51350D, BnaCnng33590D, BnaC08g19870D, BnaC07g17850D, BnaC09g03680D, BnaA07g28110D, BnaC08g37520D, BnaA04g15260D,
BnaA06g33260D, BnaCnng35050D, BnaC07g15130D, BnaC05g31850D, BnaC06g14230D, BnaC03g15000D, BnaC07g14810D, BnaA03g18340D, BNAC04G48220D, BnaA04g24570D, BnaAnng14680D, BnaA01g21090D, BnaC08g42070D, BnaA02g12160D, BnaA08g23860D, BnaC07g32980D, BnaAnng12650D, BnaA03g13780D, BnaA05g00550D, BnaAnng34580D, BnaC08g35580D, BnaC07g04140D, BnaC01g44890D, BnaA07g31050D, BnaC09g04010D,
BnaA06g10130D, BnaC08g37860D, BnaC05g51430D, BnaA02g20140D, BnaC07g18550D, BnaA04g26630D, BnaC06g20640D, BnaA08g28070D, BnaA01g02800D, BnaA04g26250D, BnaA03g40690D, BnaA06g25010D, BnaC06g18890D, BnaC08g24940D, BnaCnng49640D, BnaA01g19090D, BnaCnng38240D, BnaA10g24760D, BnaC05g11750D, BnaC09g05890D, BnaA05g33060D, BnaA05g07120D, BnaA06g40540D, BnaA08g21810D, BnaA08g06230D,
BnaAnng03830D, BnaC03g34330D, BnaA09g42810D, BnaA04g22790D, BnaC09g52430D, BnaC09g46690D, BnaA06g06660D, BnaA05g21310D, BnaA04g28760D, BnaC03g24790D, BnaC06g08660D, BnaC07g21980D, BnaAnng08870D, BnaC05g49390D, BnaA06g09720D, BNAC09G36810D, BnaC09g34310D, BnaA02g00290D, BnaC01g19660D, BnaC03g40470D, BnaCnng67760D, BnaA09g57200D, BnaC01g16700D, BnaA02g18860D, BnaC06g21730D,
BnaA03g32280D, BnaA09g40160D, BnaC05g28700D, BnaC06g32420D, BnaC03g50720D, BnaC01g34830D, BnaC01g37670D, BnaA06g19120D, BnaC01g31600D, BnaA09g49980D, BnaC01g04680D, BnaC02g02700D, BnaA10g00550D, BnaC01g26010D, BnaA06g12720D, BnaC03g66000D, BnaA05g34680D, BnaC08g19850D, BnaC04g26540D, BnaAnng13840D, BnaCnng16700D, BnaA08g14900D, BnaA07g04610D, BNAC03G62430D, BnaC05g13130D,
BnaC04g23340D, BnaA09g08490D, BNAC07G14690D, BnaA05g02750D, BnaA03g34290D, BnaC09g20950D, BnaA04g10700D, BnaC01g01000D, BnaC03g68250D, BnaC04g09260D, BnaC06g27700D, BnaC07g08600D, BnaA06g14240D, BnaC02g00560D, BnaC01g18280D, BnaA04g25830D, BnaC06g00870D, BnaC03g08900D, BnaA07g33000D, BnaA09g28180D, BnaAnng37020D, BnaA03g17680D, BnaAnng31330D, BnaA06g32520D, BnaC08g36980D,
BnaA04g02800D, BnaA03g02920D, BnaC02g42520D, BnaC04g07920D, BnaA01g36010D, BnaA09g55200D, BnaC03g50810D, BnaC08g25470D, BnaC08g42310D, BnaC09g49810D, BnaA07g28800D, BnaA09g24270D, BnaCnng66640D, BnaA07g29660D, BnaC04g37880D, BnaA08g13300D, BnaC04g25920D, BnaA10g27050D, BnaC08g43930D, BnaA05g19810D, BnaC07g48140D, BnaC03g32280D, BnaA10g24880D, BnaA07g01510D, BnaA05g03950D,
BnaC06g37520D, BnaA10g18250D, BnaC06g25870D, BnaA09g14410D, BnaA07g22050D, BnaA01g29570D, BnaA03g05580D, BnaA07g09180D, BNACNNG31240D, BnaC01g40800D, BnaUnng01930D, BnaA06g10810D, BnaA08g08100D, BnaA09g04270D, BnaCnng63990D, BnaC06g43630D, BnaC03g09440D, BnaAnng16380D, BnaA02g33620D, BnaCnng06350D, BnaA03g55200D, BnaC09g39670D, BnaC03g04680D, BnaC05g45430D, BnaA07g35480D,
BnaA03g16400D, BnaC09g06120D, BnaA05g33380D, BnaA10g14860D, BnaA09g28170D, BnaCnng38610D, BnaA06g22360D, BnaC01g29270D, BnaA07g22690D, BnaA03g47490D, BnaA02g26600D, BnaC08g44720D, BnaC09g21440D, BnaC03g18640D, BnaAnng41570D, BnaCnng03320D, BNAC08G35320D, BnaC07g32970D, BnaC07g14840D, BnaA05g27920D, BnaA09g42300D, BnaC07g30730D, BnaC04g24800D, BnaC06g01020D, BnaC06g07580D,
BnaA07g12700D, BnaA04g22800D, BnaA03g28620D, BnaA07g13310D, BnaAnng12660D, BnaC04g06210D, BnaC06g38670D, BnaC08g44150D, BnaC04g49800D, BnaC01g32190D, BnaC04g53600D, BnaC03g32290D, BnaC02g47110D, BnaA09g44510D, BnaC08g09590D, BnaC07g23740D, BnaAnng01820D, BnaA05g03820D, BnaA07g23740D, BnaCnng52510D, BnaC08g15310D, BnaA07g21680D, BnaC04g51460D, BnaC07g36970D, BnaA07g34140D,
BnaC02g10160D, BnaA09g18420D, BnaA07g05790D, BnaCnng53800D, BnaC07g49060D, BnaC05g10440D, BnaA06g28690D, BnaA03g23950D, BnaC04g06100D, BnaC03g10810D, BnaAnng22770D, BnaAnng12110D, BNAC06G08880D, BnaC04g47530D, BNAC03G43110D, BnaA06g16170D, BnaA04g21330D, BnaC05g45290D, BnaC03g45740D, BnaCnng31490D, BnaC06g43020D, BnaC01g15460D, BnaA04g00210D, BnaAnng20180D, BnaC05g12320D,
BnaC09g47120D, BNAA09G01150D, BnaA05g19410D, BNAA06G14230D, BnaC03g73230D, BnaA06g05680D, BnaA03g29410D, BnaA02g33000D, BnaA03g09590D, BnaC03g03450D, BnaC01g07650D, BnaA08g11680D, BnaC09g28390D, BnaC07g11450D, BnaA07g11250D, BnaA09g33870D, BnaA06g14210D, BnaA09g30770D, BnaA07g04630D, BnaA07g01500D, BnaA05g31120D, BnaC09g28500D, BnaA09g34020D, BnaA05g06940D, BnaA03g47500D,
BnaA01g36990D, BnaC01g13490D, BnaC03g03440D, BnaA06g35650D, BnaA01g29550D, BnaC06g17240D, BnaC04g45050D, BnaA06g13290D, BnaAnng14720D, BnaC04g50760D, BnaCnng70760D, BnaC09g35290D, BnaA01g31790D, BnaC03g08910D, BnaC09g52590D, BnaA05g01930D, BnaC07g01380D, BnaC03g24640D, BnaC04g36820D, BnaC09g49790D, BnaC03g16230D, BnaA05g29860D, BNAC04G53660D, BnaCnng19100D, BnaC04g09070D,
BnaC04g05880D, BnaA10g02740D, BnaC07g06070D, BnaA07g05950D, BnaC08g34730D, BnaC02g15020D, BnaC03g57440D, BnaA07g00320D, BnaAnng05870D, BnaA08g25200D, BnaA05g27650D, BnaC04g51710D, BnaAnng08220D, BnaC05g43240D, BnaC09g30840D, BnaC07g34720D, BnaC08g38910D, BNAC03G38210D, BnaC04g22930D, BnaCnng53220D, BnaA01g01910D, BnaC09g37230D, BnaC05g33800D, BnaC07g31680D, BnaCnng13700D,
BnaA01g00270D, BnaA04g14690D, BnaC01g06090D, BnaC01g28430D, BnaA06g34210D, BnaA03g30140D, BnaC01g07660D, BNACNNG16800D, BnaC09g33020D, BnaA09g49180D, BnaA01g00090D, BnaC03g60100D, BnaC02g36570D, BnaA05g23200D, BnaCnng24220D, BnaC06g16460D, BnaA09g45030D, BnaC06g01650D, BnaA10g24870D, BnaC01g27860D, BnaC04g47090D, BnaA05g03830D, BnaC03g33040D, BnaC04g40870D, BnaC05g08690D,
BnaC09g46280D, BnaA10g15690D, BnaA03g57540D, BnaC04g00330D, BnaA10g10490D, BnaA03g48080D, BnaA05g34070D, BnaA08g08470D, BnaA02g00310D, BnaCnng51520D, BnaC03g34130D, BnaC02g04660D, BnaC07g44660D, BnaA03g05310D, BnaA07g16540D, BnaA04g14990D, BnaC02g13690D, BnaA02g28480D, BnaA05g00720D, BnaC09g04830D, BnaA07g21780D, BnaA01g33520D, BnaAnng03690D, BnaC01g20360D, BnaA04g09580D,
BnaA01g37000D, BnaCnng67510D, BnaA05g02080D, BnaC03g19750D, BnaC08g37250D, BnaCnng25900D, BnaA02g01570D, BnaA09g24370D, BnaA03g16430D, BnaC06g12630D, BnaA01g14200D, BnaC06g36760D, BnaA10g24920D, BnaA07g36160D, BnaA04g25610D, BnaC05g01920D, BnaC06g25340D, BnaC04g10920D, BnaC03g12100D, BnaC09g52600D, BnaA01g34730D, BnaC05g39940D, BnaCnng34680D, BnaA03g36050D, BnaC03g42340D,
BnaC02g01870D, BnaAnng05730D, BnaC06g04700D, BnaA10g24260D, BnaCnng77890D, BnaAnng16560D, BnaA01g28690D, BnaA02g31190D, BnaA09g42270D, BnaC03g10200D, BnaC06g05480D, BnaC03g48580D, BnaC09g09610D, BnaA05g30300D, BnaA09g05700D, BnaA07g04600D, BnaA09g23120D, BnaC01g18470D, BnaC04g49900D, BnaA04g07440D, BnaC05g15570D, BnaA10g21320D, BnaA04g20960D, BnaA05g08050D, BnaA07g11930D,
BnaC09g00800D, BnaC01g17900D, BnaCnng35230D, BnaC07g14850D, BnaC06g34750D, BnaC02g03780D, BNAC03G38190D, BnaC04g43020D, BnaA09g37710D, BNACNNG41560D, BnaA09g05460D, BNAA06G02220D, BNAA01G06130D, BnaA02g31010D, BnaA05g32950D, BnaC04g03670D, BnaC08g34240D, BnaCnng24810D, BnaAnng22700D, BnaC08g42320D, BnaA10g26900D, BnaA01g30150D, BnaC04g38760D, BNAA08G01890D, BnaC09g21550D,
BnaC04g55770D, BnaA10g04540D, BnaC03g38350D, BNAC05G30800D, BNAA09G12720D, BnaA02g28160D, BnaAnng16570D, BnaA08g13900D, BnaC05g48310D, BnaC09g42650D, BnaA02g35860D, BNAC05G11690D, BnaA06g26820D, BnaA06g04900D, BnaC04g49500D, BnaAnng14730D, BnaC08g37070D, BnaC09g18980D, BnaC06g34350D, BnaA07g36140D, BnaC03g57460D, BnaC05g49480D, BnaA07g16580D, BnaA01g27280D, BnaA05g08240D,
BnaA01g04840D, BnaA06g40230D, BnaC08g38860D, BnaC09g21610D, BnaA09g19620D, BnaC06g38770D, BnaC06g31060D, BnaC02g09470D, BnaA10g21890D, BnaC03g27020D, BnaA04g06080D, BnaC06g32860D, BnaA01g05560D, BnaA09g05260D, BnaC07g17680D, BnaA10g22560D, BnaCnng74500D, BnaCnng30110D, BnaA05g15260D, BnaCnng04930D, BnaC05g24530D, BnaA06g17280D, BnaA05g33760D, BnaA10g06050D, BnaC01g07380D,
BnaA06g05070D, BNAC08G23800D, BnaA04g24420D, BnaA10g13510D, BNAA04G00480D, BnaC03g02690D, BnaC07g05240D, BNAA09G54510D, BnaC09g48880D, BnaC05g13840D, BnaA03g46480D, BnaC02g42360D, BnaA06g35640D, BnaC07g16030D, BnaA09g12410D, BnaC02g24590D, BnaC03g19810D, BnaC07g49070D, BnaC03g03320D, BnaC03g19720D, BnaA09g56060D, BnaC09g18480D, BnaC01g36440D, BnaC04g00430D, BnaA03g50800D,
BnaC09g38770D, BNACNNG01430D, BnaC08g31350D, BnaC09g09790D, BnaA06g11020D, BnaC07g45660D, BnaC02g11540D, BnaA09g44420D, BnaC06g33230D, BnaC05g33830D, BnaC05g44670D, BnaC09g23320D, BnaA06g24210D, BnaC06g34720D, BnaC03g14780D, BnaA10g00540D, BnaC07g45950D, BnaA09g38290D, BnaC01g36000D, BnaA09g48990D, BnaA02g28470D, BnaC07g05640D, BnaA06g08640D, BnaA07g20790D, BnaC08g13470D,
BnaA05g05090D, BnaA09g21060D, BnaA10g17630D, BnaA02g29450D, BnaC01g33690D, BnaA06g32530D, BnaA06g38260D, BnaC08g38870D, BnaC04g45040D, BnaAnng24320D, BnaC07g46320D, BnaC05g50870D, BnaC03g02880D, BnaC04g45060D, BnaC07g17900D, BnaCnng18380D, BnaC05g16610D, BnaA08g30010D, BnaC06g15500D, BnaA01g08490D, BnaA03g12230D, BnaC05g14270D, BnaC06g20130D, BnaC02g20820D, BnaC09g18800D,
BnaC04g22920D, BnaA03g17980D, BnaA10g16060D, BnaC03g35450D, BnaC05g30200D, BnaA09g43890D, BnaC07g43790D, BnaC09g49800D, BnaA07g08800D, BnaC05g15610D, BnaC06g40410D, BnaC05g03320D, BnaC06g34610D, BnaC02g36710D, BnaC02g47120D, BnaCnng69900D, BnaC04g11530D, BnaA05g33930D, BnaC09g19800D, BnaA07g08320D, BnaC07g00400D, BnaAnng26110D, BnaC06g02480D, BnaA09g09110D, BnaA10g19700D,
BnaC01g40380D, BnaA07g05060D, BnaA10g15980D, BnaC06g25220D, BnaC09g05350D, BnaA03g17990D, BnaC02g08310D, BnaA04g18810D, BnaCnng55500D, BnaA08g23840D, BnaC04g16720D, BnaCnng24790D, BnaC01g40080D, BnaA06g31940D, BnaC04g14990D, BnaC09g27400D, BnaC07g13890D, BnaA03g41900D, BnaA09g12750D, BnaC03g06840D, BnaC08g07950D, BnaA05g17250D, BnaA05g33700D, BnaA01g01570D, BnaC03g07640D,
BnaC07g07300D, BnaAnng20290D, BnaC07g32960D, BnaA09g09350D, BnaA10g09460D, BnaC08g37830D, BnaC09g41230D, BnaA06g33960D, BnaA06g05090D, BnaA09g43120D, BnaA07g32310D, BnaA07g22460D, BnaA09g11070D, BnaA03g20070D, BnaAnng04670D, BnaA10g21420D, BnaA05g16630D, BnaC01g08440D, BnaCnng26460D, BnaA04g21340D, BnaAnng18870D, BnaA05g33750D, BnaC04g56410D, BnaA09g28800D, BnaA07g04010D,
BnaC04g17710D, BnaC04g47100D, BnaA01g09150D, BnaA06g17970D, BnaA03g27280D, BnaA04g21570D, BnaA03g39730D, BnaAnng16460D, BnaC08g06380D, BnaA09g16720D, BnaCnng42510D, BnaA03g35840D, BnaA06g06040D, BnaC03g57070D, BnaC09g52750D, BnaA10g22170D, BnaC06g41300D, BnaC02g06250D, BnaA06g30650D, BnaA06g18400D, BnaA06g10070D, BnaA08g16970D, BnaA09g08850D, BnaC02g10140D, BnaA02g30470D,
BnaC01g12300D, BnaCnng76840D, BnaC05g37640D, BnaC09g19590D, BNACNNG24830D, BnaCnng61050D, BnaC08g17500D, BnaAnng30800D, BnaA04g04180D, BnaC03g24060D, BnaC02g18490D, BnaA04g03890D, BnaC08g24710D, BnaCnng05560D, BnaC04g11520D, BnaC03g48950D, BnaC05g44850D, BnaA01g03400D, BnaC05g45830D, BnaA06g36940D, BnaA09g27220D, BnaC08g20790D, BnaA09g44550D, BnaC07g13720D, BnaC09g43290D,
BNAA10G09450D, BnaA05g09540D, BnaC05g31860D, BnaC07g19830D, BnaAnng18230D, BnaA01g26080D, BnaC05g21920D, BnaC04g27740D, BNAA08G31220D, BnaC01g00070D, BnaA03g52020D, BnaC03g69490D, BnaC01g36430D, BNAC06G23320D, BnaA03g09740D, BnaC08g46720D, BnaA02g18750D, BnaA02g23590D, BnaC01g33320D, BnaC09g47790D, BnaC06g28250D, BnaA07g32610D, BnaC03g07200D, BnaA03g57530D, BnaA03g56070D,
BnaC08g26970D, BnaA10g13770D, BnaA01g36400D, BnaC03g32990D, BnaCnng18390D, BnaA06g07570D, BnaCnng54050D, BnaC05g27430D, BnaA03g32560D, BnaA03g03530D, BnaA02g06330D, BnaC04g28230D, BnaA03g36920D, BnaC03g12880D, BnaA07g26220D, BnaC07g14910D, BnaAnng01740D, BnaA07g11120D, BnaA03g17740D, BnaC03g63970D, BnaC09g00720D, BnaA08g30730D, BnaC02g34840D, BnaC02g04620D, BnaC07g06700D,
BnaA06g13220D, BnaA09g53310D, BnaC07g36820D, BnaC09g48320D, BnaC05g29270D, BnaC01g01270D, BnaA07g36900D, BnaC05g15580D, BNAA01G25300D, BnaC09g16080D, BnaC09g28380D, BnaC09g12150D, BnaC05g15600D, BnaA09g04560D, BnaC09g34300D, BnaA03g49360D, BnaC08g46920D, BnaA01g17960D, BnaA10g12880D, BnaA06g14600D, BnaCnng24800D, BnaC05g47210D, BnaC02g48820D, BnaCnng05910D, BnaA01g36960D,
BnaC04g39600D, BnaC08g48630D, BnaCnng31900D, BnaC07g15070D, BnaA10g25610D, BnaCnng70270D, BnaA04g23750D, BnaA04g28750D, BnaA06g16710D, BnaAnng23040D, BnaA03g10210D, BnaA04g26930D, BnaA08g19000D, BnaC09g11400D, BnaA07g23750D, BnaC04g38030D, BnaA09g29080D, BnaC04g25830D, BnaA06g27730D, BnaC07g48150D, BnaC01g02940D, BnaA08g21910D, BnaC01g43590D, BnaA05g36900D, BnaC09g37730D,
BnaA03g58110D, BnaC08g12820D, BnaA07g23380D, BnaC07g10300D, BnaC07g04970D, BnaC02g39760D, BnaC03g12300D, BnaCnng45910D, BNAC03G49810D, BnaA02g28460D, BnaC02g23600D
